MapMan bin: RNA processing > pre-mRNA splicing > U12-type-intron-specific minor spliceosome
Species: Setaria italica
Database: MapMan bin assignment (PLAZA 5.0)
Identifier: 16.2.4
Parent bin: RNA processing > pre-mRNA splicing
Child terms with annotated genes: RNA processing > pre-mRNA splicing > U12-type-intron-specific minor spliceosome > U11 small nuclear ribonucleoprotein particle (snRNP) (3); RNA processing > pre-mRNA splicing > U12-type-intron-specific minor spliceosome > U11/U12 small nuclear ribonucleoprotein particle (snRNP) (4); RNA processing > pre-mRNA splicing > U12-type-intron-specific minor spliceosome > splicing factor (RGH3) (1); RNA processing > pre-mRNA splicing > U12-type-intron-specific minor spliceosome > splicing factor (RBM48) (1)

RNA processing > pre-mRNA splicing > U12-type-intron-specific minor spliceosome > U11 small nuclear ribonucleoprotein particle (snRNP) (3):
Seita.5G011900, Seita.7G057800, Seita.2G271500

RNA processing > pre-mRNA splicing > U12-type-intron-specific minor spliceosome > U11/U12 small nuclear ribonucleoprotein particle (snRNP) (4):
- Seita.3G027700
- Seita.9G418100
- Seita.5G060700
- Seita.2G298800

RNA processing > pre-mRNA splicing > U12-type-intron-specific minor spliceosome > splicing factor (RGH3) (1):
- Seita.1G195300

RNA processing > pre-mRNA splicing > U12-type-intron-specific minor spliceosome > splicing factor (RBM48) (1):
Seita.1G004000
